MapMan bin: Solute transport > carrier-mediated transport > CPA superfamily > CPA-1 family
Species: Miscanthus sinensis
Database: MapMan bin assignment (PLAZA 5.0)
Identifier: 24.2.8.1
Parent bin: Solute transport > carrier-mediated transport > CPA superfamily
Child terms with annotated genes: Solute transport > carrier-mediated transport > CPA superfamily > CPA-1 family > proton:cation antiporter (NHX) (12); Solute transport > carrier-mediated transport > CPA superfamily > CPA-1 family > proton:lithium/sodium cation antiporter (SOS1) (2)

Solute transport > carrier-mediated transport > CPA superfamily > CPA-1 family > proton:cation antiporter (NHX) (12):
Misin03G131200, Misin03G355200, Misin04G145100, Misin04G225200, Misin04G386900, Misin06G181400, Misin09G202500, Misin17G049800, Misin18G127900, Misin19G135100, MisinT248500, MisinT260200

Solute transport > carrier-mediated transport > CPA superfamily > CPA-1 family > proton:lithium/sodium cation antiporter (SOS1) (2):
Misin15G198900, MisinT075400
